# O-Antigen nucleotide sugar biosynthesis - Actinomyces oris
KEGG pathway aos00541
Organism: Actinomyces oris (Prokaryotes > Bacteria > Actinomycetota > Actinomyces)
Genes are placed on KEGG's reference pathway by orthology. The organism may not use every step.
Class: Metabolism > Glycan biosynthesis and metabolism

[dTDP-L-Rha biosynthesis, Glc-1P => dTDP-L-Rha (module M00793, complete in this genome)]
1. D-Glucose 1-phosphate => dTDP-glucose. dTTP + D-Glucose 1-phosphate <=> Diphosphate + dTDP-glucose (R02328, EC 2.7.7.24). Catalysed by glucose-1-phosphate thymidylyltransferase: AXE84_07835, AXE84_07320.
2. dTDP-glucose => dTDP-4-oxo-6-deoxy-D-glucose. dTDP-glucose <=> dTDP-4-oxo-6-deoxy-D-glucose + H2O (R06513, EC 4.2.1.46). Catalysed by dTDP-glucose 4,6-dehydratase: AXE84_07745.
3. dTDP-4-oxo-6-deoxy-D-glucose <=> dTDP-4-dehydro-beta-L-rhamnose (R06514, EC 5.1.3.13). Catalysed by dTDP-4-dehydrorhamnose 3,5-epimerase: AXE84_07840.
4. dTDP-4-dehydro-beta-L-rhamnose => dTDP-L-rhamnose. dTDP-L-rhamnose + NADP+ <=> dTDP-4-dehydro-beta-L-rhamnose + NADPH + H+ (R02777, EC 1.1.1.133). Catalysed by dTDP-4-dehydrorhamnose reductase: AXE84_07825.

[UDP-ManNAcA biosynthesis, UDP-GlcNAc => UDP-ManNAcA (module M01014, complete in this genome)]
1. UDP-N-acetyl-alpha-D-glucosamine <=> UDP-N-acetyl-D-mannosamine (R00420, EC 5.1.3.14). Catalysed by UDP-N-acetylglucosamine 2-epimerase (non-hydrolysing): AXE84_09730.
2. UDP-N-acetyl-D-mannosamine => UDP-N-acetyl-D-mannosaminouronate. UDP-N-acetyl-D-mannosamine + 2 NAD+ + H2O <=> UDP-N-acetyl-D-mannosaminouronate + 2 NADH + 2 H+ (R03317, EC 1.1.1.336). Catalysed by UDP-N-acetyl-D-mannosaminuronic acid dehydrogenase: AXE84_00850.

[Further reactions]
- UDP-glucose => UDP-glucuronate. UDP-glucose + H2O + 2 NAD+ <=> UDP-glucuronate + 2 NADH + 2 H+ (R00286, EC 1.1.1.22). Catalysed by UDPglucose 6-dehydrogenase: AXE84_00055, AXE84_09130.
- UDP-2-acetamido-3-amino-2,3-dideoxy-alpha-D-glucuronate => UDP-2,3-diacetamido-2,3-dideoxy-alpha-D-glucuronate. Acetyl-CoA + UDP-2-acetamido-3-amino-2,3-dideoxy-alpha-D-glucuronate <=> CoA + UDP-2,3-diacetamido-2,3-dideoxy-alpha-D-glucuronate (R10100, EC 2.3.1.201). Catalysed by UDP-2-acetamido-3-amino-2,3-dideoxy-glucuronate N-acetyltransferase: AXE84_07670.
- D-Mannose 1-phosphate <=> GDP-mannose. GTP + D-Mannose 1-phosphate <=> Diphosphate + GDP-mannose (R00885, EC 2.7.7.13). Catalysed by mannose-1-phosphate guanylyltransferase: AXE84_01240.
- D-Glucose 1-phosphate <=> UDP-glucose. UTP + D-Glucose 1-phosphate <=> Diphosphate + UDP-glucose (R00289, EC 2.7.7.9). Catalysed by UTP--glucose-1-phosphate uridylyltransferase: AXE84_11345.
- N-Acetyl-alpha-D-glucosamine 1-phosphate => UDP-N-acetyl-alpha-D-glucosamine. UTP + N-Acetyl-alpha-D-glucosamine 1-phosphate <=> Diphosphate + UDP-N-acetyl-alpha-D-glucosamine (R00416, EC 2.7.7.23). Catalysed by bifunctional UDP-N-acetylglucosamine pyrophosphorylase / glucosamine-1-phosphate N-acetyltransferase: AXE84_06485.

[Other genes on the map]
- AXE84_07640: UDP-glucose 4-epimerase [K01784; EC 5.1.3.2]
- AXE84_07845: mannose-6-phosphate isomerase [K01809; EC 5.3.1.8]
- AXE84_01170: phosphomannomutase [K01840; EC 5.4.2.8]

[Modules complete in this genome]
- dTDP-L-Rha biosynthesis, Glc-1P => dTDP-L-Rha (M00793)
- UDP-ManNAcA biosynthesis, UDP-GlcNAc => UDP-ManNAcA (M01014)
